A KEGG organism pathway
Organism: Serratia rubidaea (Prokaryotes > Bacteria > Enterobacteria > Serratia)
Projected from a reference pathway through KEGG orthologs, so not all of it need apply to this organism.

[Reaction sequence 1]
Step 1: D-Erythrose 4-phosphate <=> 4-Phospho-D-erythronate. D-Erythrose 4-phosphate + NAD+ + H2O <=> 4-Phospho-D-erythronate + NADH + H+ (R01825, EC 1.2.1.72). Catalysed by D-erythrose 4-phosphate dehydrogenase: AXX16_1416.
Step 2: 4-Phospho-D-erythronate <=> 2-Oxo-3-hydroxy-4-phosphobutanoate. 4-Phospho-D-erythronate + NAD+ <=> 2-Oxo-3-hydroxy-4-phosphobutanoate + NADH + H+ (R04210, EC 1.1.1.290). Catalysed by erythronate-4-phosphate dehydrogenase: AXX16_1939.
Step 3: 2-Oxo-3-hydroxy-4-phosphobutanoate <=> O-Phospho-4-hydroxy-L-threonine. O-Phospho-4-hydroxy-L-threonine + 2-Oxoglutarate <=> 2-Oxo-3-hydroxy-4-phosphobutanoate + L-Glutamate (R05085, EC 2.6.1.52). Catalysed by phosphoserine aminotransferase: AXX16_3485.
Step 4: O-Phospho-4-hydroxy-L-threonine => 2-Amino-3-oxo-4-phosphonooxybutyrate. O-Phospho-4-hydroxy-L-threonine + NAD+ <=> 2-Amino-3-oxo-4-phosphonooxybutyrate + NADH + H+ (R05681, EC 1.1.1.262). Catalysed by 4-hydroxythreonine-4-phosphate dehydrogenase: AXX16_4423.
Step 5: 2-Amino-3-oxo-4-phosphonooxybutyrate => 3-Amino-2-oxopropyl phosphate. 2-Amino-3-oxo-4-phosphonooxybutyrate <=> 3-Amino-2-oxopropyl phosphate + CO2 (R07406, EC 1.1.1.262). Catalysed by 4-hydroxythreonine-4-phosphate dehydrogenase: AXX16_4423.
Step 6: 3-Amino-2-oxopropyl phosphate => Pyridoxine phosphate. 3-Amino-2-oxopropyl phosphate + 1-Deoxy-D-xylulose 5-phosphate <=> Pyridoxine phosphate + Orthophosphate + 2 H2O (R05838, EC 2.6.99.2). Catalysed by pyridoxine 5-phosphate synthase: AXX16_1656.
Step 7: Pyridoxine phosphate => Pyridoxal phosphate. Pyridoxine phosphate + Oxygen <=> Hydrogen peroxide + Pyridoxal phosphate (R00278, EC 1.4.3.5). Catalysed by pyridoxamine 5'-phosphate oxidase: AXX16_3058.

[Further reactions]
- O-Phospho-4-hydroxy-L-threonine => 4-Hydroxy-L-threonine. O-Phospho-4-hydroxy-L-threonine + H2O <=> 4-Hydroxy-L-threonine + Orthophosphate (R05086, EC 4.2.3.1). Catalysed by threonine synthase: AXX16_4478.
- Pyridoxal => Pyridoxal phosphate. ATP + Pyridoxal <=> ADP + Pyridoxal phosphate (R00174, EC 2.7.1.35). Catalysed by pyridoxine kinase: AXX16_2958, AXX16_3056.
- Pyridoxine <=> Pyridoxal. Pyridoxine + Oxygen <=> Pyridoxal + Hydrogen peroxide (R01711, EC 1.4.3.5). Catalysed by pyridoxamine 5'-phosphate oxidase: AXX16_3058.
- Pyridoxine => Pyridoxine phosphate. ATP + Pyridoxine <=> ADP + Pyridoxine phosphate (R01909, EC 2.7.1.35). Catalysed by pyridoxine kinase: AXX16_2958, AXX16_3056.
- Pyridoxamine phosphate => Pyridoxal phosphate. Pyridoxamine phosphate + H2O + Oxygen <=> Pyridoxal phosphate + Ammonia + Hydrogen peroxide (R00277, EC 1.4.3.5). Catalysed by pyridoxamine 5'-phosphate oxidase: AXX16_3058.
- Pyridoxamine <=> Pyridoxal. Pyridoxamine + H2O + Oxygen <=> Pyridoxal + Ammonia + Hydrogen peroxide (R01710, EC 1.4.3.5). Catalysed by pyridoxamine 5'-phosphate oxidase: AXX16_3058.
- Pyridoxamine => Pyridoxamine phosphate. ATP + Pyridoxamine <=> ADP + Pyridoxamine phosphate (R02493, EC 2.7.1.35). Catalysed by pyridoxine kinase: AXX16_2958, AXX16_3056.

The pathway described above: Vitamin B6 metabolism - Serratia rubidaea
KEGG pathway srz00750
Class: Metabolism > Metabolism of cofactors and vitamins

[Modules complete in this genome]
- Pyridoxal phosphate biosynthesis, erythrose-4P => pyridoxal-P (M00124)
